Myo-inositol biosynthesis in Basidiobolus meristosporus CBS 931.73

Class: Polyol metabolism. Proteins placed by automatic annotation (unreviewed entries).

Sub-pathway: myo-inositol from D-glucose 6-phosphate
Step 1 of 2: inositol-3-phosphate synthase (EC 5.5.1.4). Genes: K493DRAFT_248614 (A0A1Y1VVZ1), K493DRAFT_268692 (A0A1Y1XP63)
  D-glucose 6-phosphate = 1D-myo-inositol 3-phosphate [RHEA:10716]
Step 2 of 2: inositol-phosphate phosphatase (EC 3.1.3.25). Genes: K493DRAFT_335506 (A0A1Y1YPW4)
  a myo-inositol phosphate + H2O = myo-inositol + phosphate [RHEA:24056]
